Paraburkholderia_fungorum_MAG_06_testmultiplegenomes (TheMEMOLab/SalmonMicrobialGenomeAtlas_SMGA): Beta-alanine metabolism
Organism: Paraburkholderia fungorum
4 reactions and 6 genes.

- 4-Aminobutanal + H2O + NAD+ -> 4-Aminobutanoate + 2 H+ + NADH in the cytosol. Aminobutyraldehyde Dehydrogenase (EC 1.2.1.-, 1.2.1.19, 1.2.1.3), encoded by Paraburkholderia_fungorum_MAG_06__testmultiplegenomes.RAST.CDS.414 or Paraburkholderia_fungorum_MAG_06__testmultiplegenomes.RAST.CDS.62 or Paraburkholderia_fungorum_MAG_06__testmultiplegenomes.RAST.CDS.1902 or Paraburkholderia_fungorum_MAG_06__testmultiplegenomes.RAST.CDS.593 or Paraburkholderia_fungorum_MAG_06__testmultiplegenomes.RAST.CDS.698.
- 4-Aminobutanal + H2O + NADP+ <-> 4-Aminobutanoate + 2 H+ + NADPH in the cytosol. 4-Aminobutyraldehyde:nad[c]+ oxidoreductase, encoded by Paraburkholderia_fungorum_MAG_06__testmultiplegenomes.RAST.CDS.698 or Paraburkholderia_fungorum_MAG_06__testmultiplegenomes.RAST.CDS.414 or Paraburkholderia_fungorum_MAG_06__testmultiplegenomes.RAST.CDS.593 or Paraburkholderia_fungorum_MAG_06__testmultiplegenomes.RAST.CDS.62 or Paraburkholderia_fungorum_MAG_06__testmultiplegenomes.RAST.CDS.1902.
- beta-Aminopropion aldehyde + H2O + NAD+ -> beta-alanine + 2 H+ + NADH in the cytosol. Beta-Aminopropion Aldehyde:NAD+ Oxidoreductase, encoded by Paraburkholderia_fungorum_MAG_06__testmultiplegenomes.RAST.CDS.698 or Paraburkholderia_fungorum_MAG_06__testmultiplegenomes.RAST.CDS.414 or Paraburkholderia_fungorum_MAG_06__testmultiplegenomes.RAST.CDS.1902 or Paraburkholderia_fungorum_MAG_06__testmultiplegenomes.RAST.CDS.62 or Paraburkholderia_fungorum_MAG_06__testmultiplegenomes.RAST.CDS.593.
- beta-alanine + Pyruvate <-> L-alanine + 3-oxopropanoate in the cytosol. B-alanine-pyruvate aminotransferase (EC 2.6.1.18), encoded by Paraburkholderia_fungorum_MAG_06__testmultiplegenomes.RAST.CDS.1901.